Purine and Pyrimidine Biosynthesis in Mycobacterium parafortuitum CCUG 20999
Subsystem of EMBL GEMs Mycobacterium parafortuitum CCUG 20999, a genome-scale metabolic model of Mycobacterium parafortuitum CCUG 20999. It holds 22 reactions and 27 genes.
The model file names no subsystems; reactions are grouped by the subsystem or pathway that their identifiers have in BiGG, VMH, KEGG or MetaCyc, so a group may be only a fragment of its pathway.

1. Adenylosuccinate synthase (ADSS), EC 6.3.4.4
   L-Aspartate + GTP + IMP → N6-(1,2-Dicarboxyethyl)-AMP + GDP + 2 H+ + Phosphate  (cytosol)
   Genes: WP_083142270.1

2. Adenylsuccinate lyase (ADSL1r), EC 4.3.2.2
   N6-(1,2-Dicarboxyethyl)-AMP ⇌ AMP + Fumarate  (cytosol)
   Genes: WP_083142088.1

3. Adenylosuccinate lyase (ADSL2r), EC 4.3.2.2
   (S)-2-[5-Amino-1-(5-phospho-D-ribosyl)imidazole-4-carboxamido]succinate ⇌ 5-Amino-1-(5-Phospho-D-ribosyl)imidazole-4-carboxamide + Fumarate  (cytosol)
   Genes: WP_083142088.1

4. Phosphoribosylaminoimidazolecarboxamide formyltransferase (AICART), EC 2.1.2.3
   10-Formyltetrahydrofolate + 5-Amino-1-(5-Phospho-D-ribosyl)imidazole-4-carboxamide ⇌ 5-Formamido-1-(5-phospho-D-ribosyl)imidazole-4-carboxamide + 5,6,7,8-Tetrahydrofolate  (cytosol)
   Genes: WP_083146113.1

5. IMP cyclohydrolase (IMPC), EC 3.5.4.10
   H2O + IMP ⇌ 5-Formamido-1-(5-phospho-D-ribosyl)imidazole-4-carboxamide  (cytosol)
   Genes: WP_083146113.1

6. Phosphoribosylglycinamide formyltransferase (GARFT), EC 2.1.2.2
   10-Formyltetrahydrofolate + N1-(5-Phospho-D-ribosyl)glycinamide ⇌ N2-Formyl-N1-(5-phospho-D-ribosyl)glycinamide + H+ + 5,6,7,8-Tetrahydrofolate  (cytosol)
   Genes: WP_083142263.1 or WP_083146114.1

7. Phosphoribosylformylglycinamidine synthase (PRFGS), EC 6.3.5.3
   ATP + N2-Formyl-N1-(5-phospho-D-ribosyl)glycinamide + L-Glutamine + H2O → ADP + 2-(Formamido)-N1-(5-phospho-D-ribosyl)acetamidine + L-Glutamate + H+ + Phosphate  (cytosol)
   Genes: WP_083141828.1 and WP_083141831.1

8. Phosphoribosylaminoimidazole synthase (PRAIS), EC 6.3.3.1
   ATP + 2-(Formamido)-N1-(5-phospho-D-ribosyl)acetamidine → ADP + 5-amino-1-(5-phospho-D-ribosyl)imidazole + 2 H+ + Phosphate  (cytosol)
   Genes: WP_083142083.1

9. Aspartate carbamoyltransferase (ASPCT), EC 2.1.3.2
   L-Aspartate + Carbamoyl phosphate → N-Carbamoyl-L-aspartate + H+ + Phosphate  (cytosol)
   Genes: WP_083145288.1

10. Dihydroorotase (DHORTS), EC 3.5.2.3
   (S)-Dihydroorotate + H2O ⇌ N-Carbamoyl-L-aspartate + H+  (cytosol)
   Genes: WP_083145289.1

11. CTP synthase (glutamine) (CTPS2), EC 6.3.4.2
   ATP + L-Glutamine + H2O + UTP → ADP + CTP + L-Glutamate + 2 H+ + Phosphate  (cytosol)
   Genes: WP_083145118.1

12. Dihydoorotic acid dehydrogenase (quinone8) (DHORD2)
   (S)-Dihydroorotate + Ubiquinone-8 → Orotate + Ubiquinol-8  (cytosol)
   Genes: WP_083144506.1

13. Orotate phosphoribosyltransferase (ORPT), EC 2.4.2.10
   Orotidine 5'-phosphate + Diphosphate ⇌ Orotate + 5-Phospho-alpha-D-ribose 1-diphosphate  (cytosol)
   Genes: WP_083146212.1

14. Glutamine phosphoribosyldiphosphate amidotransferase (GLUPRT), EC 2.4.2.14
   L-Glutamine + H2O + 5-Phospho-alpha-D-ribose 1-diphosphate → L-Glutamate + Diphosphate + 5-Phospho-beta-D-ribosylamine  (cytosol)
   Genes: WP_083141818.1 or WP_083142918.1 or WP_083143315.1 or WP_083144047.1

15. Phosphoribosylglycinamide synthase (PRAGSr), EC 6.3.4.13
   ATP + Glycine + 5-Phospho-beta-D-ribosylamine ⇌ ADP + N1-(5-Phospho-D-ribosyl)glycinamide + H+ + Phosphate  (cytosol)
   Genes: WP_083141845.1

16. GAR transformylase-T (GART), EC 2.1.2.-
   ATP + Formate + N1-(5-Phospho-D-ribosyl)glycinamide → ADP + N2-Formyl-N1-(5-phospho-D-ribosyl)glycinamide + H+ + Phosphate  (cytosol)
   Genes: WP_083145557.1

17. Dihydroorotic acid (menaquinone-8) (DHORD5)
   (S)-Dihydroorotate + Menaquinone 8 → Menaquinol 8 + Orotate  (cytosol)
   Genes: WP_083144506.1

18. IMP dehydrogenase (IMPD), EC 1.1.1.205
   H2O + IMP + NAD+ → H+ + NADH + Xanthosine 5'-phosphate  (cytosol)
   Genes: WP_083145164.1 or (WP_083143812.1 and WP_083145828.1 and WP_083145829.1)

19. GMP synthase (GMPS), EC 6.3.5.2
   ATP + Ammonium + Xanthosine 5'-phosphate → AMP + GMP + 2 H+ + Diphosphate  (cytosol)
   Genes: WP_083146072.1

20. GMP synthase (GMPS2), EC 6.3.5.2
   ATP + L-Glutamine + H2O + Xanthosine 5'-phosphate → AMP + L-Glutamate + GMP + 2 H+ + Diphosphate  (cytosol)
   Genes: WP_083145822.1 or WP_083146072.1

21. Orotidine-5'-phosphate decarboxylase (OMPDC), EC 4.1.1.23
   H+ + Orotidine 5'-phosphate → CO2 + UMP  (cytosol)
   Genes: WP_083145293.1

22. Phosphoribosylaminoimidazolesuccinocarboxamide synthase (PRASCSi), EC 6.3.2.6
   5-amino-1-(5-phospho-D-ribosyl)imidazole-4-carboxylate + L-Aspartate + ATP → (S)-2-[5-Amino-1-(5-phospho-D-ribosyl)imidazole-4-carboxamido]succinate + ADP + H+ + Phosphate  (cytosol)
   Genes: WP_083141839.1

Genes: WP_083142088.1, WP_083142270.1, WP_083146113.1, WP_083145288.1, WP_083145118.1, WP_083144506.1, WP_083145289.1, WP_083142263.1, WP_083146114.1, WP_083145557.1, WP_083141818.1, WP_083142918.1, WP_083143315.1, WP_083144047.1, WP_083146072.1, WP_083145822.1, WP_083145164.1, WP_083143812.1, WP_083145828.1, WP_083145829.1, WP_083145293.1, WP_083146212.1, WP_083141845.1, WP_083142083.1, WP_083141839.1, WP_083141828.1, WP_083141831.1